# Polycomb repressive complex - Lycium barbarum (goji berry)
KEGG pathway lbb03083
Organism: Lycium barbarum (goji berry) (Eukaryotes > Plants > Eudicots > Nightshade family)
The steps and any description are KEGG's general ones. This genome's genes are matched to them by orthology.
Class: Genetic Information Processing > Chromosome

[Genes]
  132644930: histone-lysine N-methyltransferase EZA1 isoform X1 [K11430; EC 2.1.1.356]
  132617017: polycomb group protein FERTILIZATION-INDEPENDENT ENDOSPERM-like isoform X1 [K11462]
  132618128: polycomb group protein FERTILIZATION-INDEPENDENT ENDOSPERM-like isoform X1 [K11462]
  132635324: polycomb group protein FIE1-like isoform X1 [K11462]
  132598732: WD-40 repeat-containing protein MSI1 [K10752]
  132599329: WD-40 repeat-containing protein MSI2-like [K10752]
  132616917: WD-40 repeat-containing protein MSI4-like isoform X1 [K10752]
  132633465: WD-40 repeat-containing protein MSI4-like [K10752]
  132618307: WD-40 repeat-containing protein MSI4-like isoform X1 [K10752]
  132610623: probable UDP-N-acetylglucosamine--peptide N-acetylglucosaminyltransferase SEC [K09667; EC 2.4.1.255]
  132629797: probable UDP-N-acetylglucosamine--peptide N-acetylglucosaminyltransferase SPINDLY [K09667; EC 2.4.1.255]
  132640759: probable UDP-N-acetylglucosamine--peptide N-acetylglucosaminyltransferase SEC [K09667; EC 2.4.1.255]
  132616799: putative E3 ubiquitin-protein ligase RING1a isoform X1 [K10695; EC 2.3.2.27]
  132619456: putative E3 ubiquitin-protein ligase RING1a [K10695; EC 2.3.2.27]
  132624916: putative E3 ubiquitin-protein ligase RING1a [K10695; EC 2.3.2.27]
  132632474: ubiquitin-conjugating enzyme E2 28-like [K06689; EC 2.3.2.23]
  132616760: ubiquitin-conjugating enzyme E2 28 [K06689; EC 2.3.2.23]
  132634821: SUMO-conjugating enzyme UBC9-like [K06689; EC 2.3.2.23]
  132602765: receptor like protein 23-like [K06689; EC 2.3.2.23]
  132603814: ubiquitin-conjugating enzyme E2-17 kDa-like [K06689; EC 2.3.2.23]
  132603815: ubiquitin-conjugating enzyme E2-17 kDa-like [K06689; EC 2.3.2.23]
  132645487: SUMO-conjugating enzyme UBC9-like [K06689; EC 2.3.2.23]
  132605768: ubiquitin-conjugating enzyme E2-17 kDa [K06689; EC 2.3.2.23]
  132606656: ubiquitin-conjugating enzyme E2-17 kDa-like [K06689; EC 2.3.2.23]
  132620421: ubiquitin-conjugating enzyme E2 10-like [K06689; EC 2.3.2.23]
  132621097: ubiquitin-conjugating enzyme E2 10-like [K06689; EC 2.3.2.23]
  132640667: ubiquitin-conjugating enzyme E2 10-like [K06689; EC 2.3.2.23]
  132640255: ubiquitin carboxyl-terminal hydrolase 2-like [K11844; EC 3.4.19.12]
  132608834: ubiquitin carboxyl-terminal hydrolase 2-like [K11844; EC 3.4.19.12]
  132611496: SKP1-like protein 1A [K03094]
  132611829: SKP1-like protein 14 [K03094]
  132613189: SKP1-like protein 14 [K03094]
  132631495: SKP1-like protein 11 [K03094]
  132614647: SKP1-like protein 11 [K03094]
  132615255: SKP1-like protein 11 [K03094]
  132615343: SKP1-like protein 1 [K03094]
  132599336: SKP1-like protein 1A [K03094]
  132599337: SKP1-like protein 1A [K03094]
  132634317: SKP1-like protein 11 [K03094]
  132637692: SKP1-like protein 11 [K03094]
  132637693: SKP1-like protein 1 [K03094]
  132638534: SKP1-like protein 14 [K03094]
  132604515: SKP1-like protein 1 [K03094]
  132622366: SKP1-like protein 1B [K03094]
  132622780: SKP1-like protein 1B [K03094]
  132622877: SKP1-like protein 1B [K03094]
  132623520: SKP1-like protein 11 [K03094]
  132606646: SKP1-like protein 1A [K03094]
  132606648: SKP1-like protein 1A [K03094]
  132615832: ubiquitin C-terminal hydrolase 13-like isoform X1 [K11838; EC 3.4.19.12]
  132600678: ubiquitin C-terminal hydrolase 13-like isoform X1 [K11838; EC 3.4.19.12]
  132603747: ubiquitin C-terminal hydrolase 13-like isoform X1 [K11838; EC 3.4.19.12]
  132640124: ubiquitin C-terminal hydrolase 12-like isoform X1 [K11838; EC 3.4.19.12]
  132640125: ubiquitin C-terminal hydrolase 12-like isoform X1 [K11838; EC 3.4.19.12]
  132607257: ubiquitin C-terminal hydrolase 12-like isoform X1 [K11838; EC 3.4.19.12]
  132645831: putative casein kinase II subunit beta-4 [K03115]
  132633367: casein kinase II subunit beta-1-like [K03115]
  132640716: putative casein kinase II subunit beta-4 isoform X1 [K03115]
  132640734: putative casein kinase II subunit beta-4 isoform X1 [K03115]
  132628211: WD repeat-containing protein LWD1 [K11805]
  132632187: protein TRANSPARENT TESTA GLABRA 1 [K11805]
  132632188: protein TRANSPARENT TESTA GLABRA 1-like [K11805]
  132625915: uncharacterized protein LOC132625915 isoform X1 [K14827]
  132614387: histone acetyltransferase HAC1-like isoform X1 [K04498; EC 2.3.1.48]
  132623032: probable histone acetyltransferase HAC-like 1 [K04498; EC 2.3.1.48]
  132625805: histone acetyltransferase HAC1-like isoform X1 [K04498; EC 2.3.1.48]
  132630301: transcription factor-like protein DPA [K04683]
  132607560: transcription factor-like protein DPB isoform X1 [K04683]
  132610932: COMPASS-like H3K4 histone methylase component WDR5B [K14963]
  132622208: COMPASS-like H3K4 histone methylase component WDR5A [K14963]
  132600547: histone deacetylase 9 isoform X1 [K06067; EC 3.5.1.98]
  132601610: histone deacetylase 6 [K06067; EC 3.5.1.98]
  132637048: uncharacterized protein LOC132637048 [K06067; EC 3.5.1.98]
  132609445: histone deacetylase 19 [K06067; EC 3.5.1.98]
